Valine, leucine and isoleucine degradation - Actinomyces naeslundii
KEGG pathway ane00280
Organism: Actinomyces naeslundii (Prokaryotes > Bacteria > Actinomycetota > Actinomyces)
Projected from a reference pathway through KEGG orthologs, so not all of it need apply to this organism.
Class: Metabolism > Amino acid metabolism

## Reactions
  L-Leucine <=> 4-Methyl-2-oxopentanoate. L-Leucine + 2-Oxoglutarate <=> 4-Methyl-2-oxopentanoate + L-Glutamate (R01090, EC 2.6.1.42). Catalysed by branched-chain amino acid aminotransferase: ilvE (ATCC27039_04520).
  Enzyme N6-(dihydrolipoyl)lysine => Enzyme N6-(lipoyl)lysine. Enzyme N6-(dihydrolipoyl)lysine + NAD+ <=> Enzyme N6-(lipoyl)lysine + NADH + H+ (R07618, EC 1.8.1.4). Catalysed by dihydrolipoyl dehydrogenase: pdhD (ATCC27039_10700).
  Propanoyl-CoA => (S)-Methylmalonyl-CoA. ATP + Propanoyl-CoA + HCO3- <=> ADP + Orthophosphate + (S)-Methylmalonyl-CoA (R01859, EC 6.4.1.3). Catalysed by propionyl-CoA carboxylase beta subunit: pccB (ATCC27039_09700); acetyl-CoA/propionyl-CoA/long-chain acyl-CoA carboxylase, biotin carboxylase, biotin carboxyl carrier protein: bccA (ATCC27039_09710).
  (S)-3-Hydroxyisobutyrate <=> (S)-Methylmalonate semialdehyde. (S)-3-Hydroxyisobutyrate + NAD+ <=> (S)-Methylmalonate semialdehyde + NADH + H+ (R05066, EC 1.1.1.31). Catalysed by 3-hydroxyisobutyrate dehydrogenase: ATCC27039_26320.
  L-Valine <=> 3-Methyl-2-oxobutanoic acid. L-Valine + 2-Oxoglutarate <=> 3-Methyl-2-oxobutanoic acid + L-Glutamate (R01214, EC 2.6.1.42). Catalysed by branched-chain amino acid aminotransferase: ilvE.
  2-Methyl-3-oxopropanoate => Propanoyl-CoA. 2-Methyl-3-oxopropanoate + CoA + NAD+ <=> Propanoyl-CoA + CO2 + NADH + H+ (R00922, EC 1.2.1.27). Catalysed by malonate-semialdehyde dehydrogenase (acetylating) / methylmalonate-semialdehyde dehydrogenase: mmsA (ATCC27039_02760).
  L-Isoleucine <=> (S)-3-Methyl-2-oxopentanoic acid. L-Isoleucine + 2-Oxoglutarate <=> (S)-3-Methyl-2-oxopentanoic acid + L-Glutamate (R02199, EC 2.6.1.42). Catalysed by branched-chain amino acid aminotransferase: ilvE.
  L-3-Aminoisobutanoate <=> (S)-Methylmalonate semialdehyde. L-3-Aminoisobutanoate + 2-Oxoglutarate <=> (S)-Methylmalonate semialdehyde + L-Glutamate (R04188, EC 2.6.1.22). Catalysed by 4-aminobutyrate aminotransferase / (S)-3-amino-2-methylpropionate transaminase / 5-aminovalerate transaminase: gabT (ATCC27039_00990).
